Heparin biosynthesis in Drosophila kikkawai

Class: Glycan metabolism. Proteins placed by automatic annotation (unreviewed entries).

Member: heparosan-N-sulfate-glucuronate 5-epimerase (EC 5.1.3.17). Genes: Hsepi (A0A6P4IMT9)
  [heparosan-N-sulfate](n) = [heparan-N-sulfate](n) [RHEA:20197]
Other members. Genes: sfl (A0A6P4IZZ0)
